Central Metabolism in Dethiosulfatarculus sandiegensis SPR
Subsystem of EMBL GEMs Dethiosulfatarculus sandiegensis SPR, a genome-scale metabolic model of Dethiosulfatarculus sandiegensis SPR. It holds 7 reactions and 6 genes.
The model file names no subsystems; reactions are grouped by the subsystem or pathway that their identifiers have in BiGG, VMH, KEGG or MetaCyc, so a group may be only a fragment of its pathway.

reaction | equation | compartment | EC | gene rule | PMID
Gamma-hydroxybutyrate dehydrogenase (NADPH) | H+ + NADPH + Succinic semialdehyde <-> Gamma-hydroxybutyrate + NADP+ | cytosol | 1.1.1.-, 1.1.1. | - | -
3-oxoacid CoA-transferase (Succinyl-CoA: 4-hydroxybutanoate) | Gamma-hydroxybutyrate + Succinyl-CoA <-> Succinate + 4-Hydroxybutanoyl-CoA | cytosol | - | WP_044348568.1 | -
Isobutyryl-CoA mutase | Butanoyl-CoA <-> Isobutyryl-CoA | cytosol | 5.4.99.13 | WP_044352075.1 and WP_044352077.1 | -
Inositol 2-dehydrogenase | Myo-Inositol + NAD+ -> H+ + NADH + 2-Inosose | cytosol | 1.1.1.18 | WP_044351992.1 | -
3-oxoacid CoA-transferase (Succinyl-CoA: acetoacetate) | Acetoacetate + Succinyl-CoA -> Acetoacetyl-CoA + Succinate | cytosol | 2.8.3.5 | WP_044348568.1 | -
Pyruvate,phosphate dikinase. | ATP + Phosphate + Pyruvate -> AMP + H+ + Phosphoenolpyruvate + Diphosphate | cytosol | 2.7.9.1 | WP_082464574.1 | -
Vinylacetyl-CoA Delta-isomerase | Vinylacetyl-CoA <-> Crotonoyl-CoA | cytosol | 5.3.3.3 | WP_044348566.1 | -

Genes: WP_044352075.1, WP_044352077.1, WP_044351992.1, WP_044348568.1, WP_082464574.1, WP_044348566.1